Threonine biosynthesis in Coraliomargarita akajimensis DSM 45221

Genome GCF_000025905.1 (Verrucomicrobiota); 2 of 3 orthologous groups present.

- ThrB, Homoserine kinase (COG0083; EC 2.7.1.39): CAKA_RS00800 (WP_013041922.1, 300 aa)
- ThrC, Threonine synthase (COG0498; EC 4.2.3.1): CAKA_RS12955 (WP_013044345.1, 457 aa)
Not found in this genome: SrkA (COG2334)
